Transport, periplasmatic in Klebsiella pneumoniae ERR2221368 (part 1 of 2)
Subsystem of AGORA2 Klebsiella pneumoniae ERR2221368, a genome-scale metabolic model of Klebsiella pneumoniae ERR2221368, version 2.01. It holds 441 reactions.
Reactions are grouped by the subsystem they have in other AGORA2 strains.

1. (S)-propane-1,2-diol diffusion extracellular to periplasm
   (S)-propane-1,2-diol [extracellular] ⇌ (S)-propane-1,2-diol [periplasm]

2. S-Propane-1,2-diol facilitated transport, periplasmatic
   (S)-propane-1,2-diol [periplasm] ⇌ (S)-propane-1,2-diol [cytoplasm]

3. Propane-1,3-diol diffusion extracellular to periplasm
   Propane-1,3-diol [extracellular] ⇌ Propane-1,3-diol [periplasm]

4. 1,3-propanediol transporter via diffusion, periplasmatic
   Propane-1,3-diol [periplasm] ⇌ Propane-1,3-diol [cytoplasm]

5. 1,5-Diaminopentane diffusion extracellular to periplasm
   1,5-Diaminopentane [extracellular] ⇌ 1,5-Diaminopentane [periplasm]

6. Lysine/Cadaverine antiporter, periplasmatic
   1,5-Diaminopentane [cytoplasm] + H+ [periplasm] + L-lysine [periplasm] ⇌ 1,5-Diaminopentane [periplasm] + H+ [cytoplasm] + L-lysine [cytoplasm]

7. L-lysine reversible transport via proton symport, periplasmatic
   H+ [periplasm] + L-lysine [periplasm] ⇌ H+ [cytoplasm] + L-lysine [cytoplasm]

8. L-lysine transport out via proton antiport (cytoplasm to extracellular), periplasmatic
   H+ [periplasm] + L-lysine [cytoplasm] → H+ [cytoplasm] + L-lysine [periplasm]

9. L-lysine diffusion extracellular to periplasm
   L-lysine [extracellular] ⇌ L-lysine [periplasm]

10. L-lysine transport via ABC system, periplasmatic, EC 3.6.3.21
   ATP [cytoplasm] + H2O [cytoplasm] + L-lysine [periplasm] → ADP [cytoplasm] + H+ [cytoplasm] + L-lysine [cytoplasm] + phosphate [cytoplasm]

11. 1,5-Diaminopentane (cadaverine) export, periplasmatic
   1,5-Diaminopentane [cytoplasm] → 1,5-Diaminopentane [periplasm]

12. meso-2,6-Diaminoheptanedioate diffusion extracellular to periplasm
   meso-2,6-Diaminoheptanedioate [extracellular] ⇌ meso-2,6-Diaminoheptanedioate [periplasm]

13. meso-2,6-Diaminoheptanedioate transport via proton symport, reversible, periplasmatic
   meso-2,6-Diaminoheptanedioate [periplasm] + H+ [periplasm] ⇌ meso-2,6-Diaminoheptanedioate [cytoplasm] + H+ [cytoplasm]

14. 2-Dehydro-3-deoxy-D-gluconate diffusion extracellular to periplasm
   2-Dehydro-3-deoxy-D-gluconate [extracellular] ⇌ 2-Dehydro-3-deoxy-D-gluconate [periplasm]

15. 2-dehydro-3-deoxy-D-gluconate transport via proton symport, reversible, periplasmatic
   2-Dehydro-3-deoxy-D-gluconate [periplasm] + H+ [periplasm] ⇌ 2-Dehydro-3-deoxy-D-gluconate [cytoplasm] + H+ [cytoplasm]

16. 2-Hydroxyphenylacetate diffusion extracellular to periplasm
   2-Hydroxyphenylacetate [extracellular] ⇌ 2-Hydroxyphenylacetate [periplasm]

17. 2-Hydroxyphenylacetate transport in via proton symport reversible, periplasmatic
   2-Hydroxyphenylacetate [periplasm] + H+ [periplasm] ⇌ 2-Hydroxyphenylacetate [cytoplasm] + H+ [cytoplasm]

18. (3,4-dihydroxyphenyl)acetate diffusion extracellular to periplasm
   (3,4-dihydroxyphenyl)acetate [extracellular] ⇌ (3,4-dihydroxyphenyl)acetate [periplasm]

19. (3,4-dihydroxyphenyl)acetate transport in via proton symport reversible, periplasmatic
   (3,4-dihydroxyphenyl)acetate [periplasm] + H+ [periplasm] ⇌ (3,4-dihydroxyphenyl)acetate [cytoplasm] + H+ [cytoplasm]

20. 3-Hydroxyphenylacetate diffusion extracellular to periplasm
   3-Hydroxyphenylacetate [extracellular] ⇌ 3-Hydroxyphenylacetate [periplasm]

21. 3-Hydroxyphenylacetate transport in via proton symport reversible, periplasmatic
   3-Hydroxyphenylacetate [periplasm] + H+ [periplasm] ⇌ 3-Hydroxyphenylacetate [cytoplasm] + H+ [cytoplasm]

22. 4-Aminobutanoate diffusion extracellular to periplasm
   4-Aminobutanoate [extracellular] ⇌ 4-Aminobutanoate [periplasm]

23. Transport of 4-Aminobutyrate  via Proton Symport, Reversible, periplasmatic
   4-Aminobutanoate [periplasm] + H+ [periplasm] ⇌ 4-Aminobutanoate [cytoplasm] + H+ [cytoplasm]

24. (4-hydroxyphenyl)acetaldehyde diffusion extracellular to periplasm
   (4-hydroxyphenyl)acetaldehyde [extracellular] ⇌ (4-hydroxyphenyl)acetaldehyde [periplasm]

25. (4-hydroxyphenyl)acetaldehyde transport in via proton symport reversible, periplasmatic
   (4-hydroxyphenyl)acetaldehyde [periplasm] + H+ [periplasm] ⇌ (4-hydroxyphenyl)acetaldehyde [cytoplasm] + H+ [cytoplasm]

26. L-arabinitol diffusion extracellular to periplasm
   L-arabinitol [extracellular] ⇌ L-arabinitol [periplasm]

27. L-Arabitol Transport in via Proton Symporter, periplasmatic
   L-arabinitol [periplasm] + H+ [periplasm] ⇌ L-arabinitol [cytoplasm] + H+ [cytoplasm]

28. acetaldehyde diffusion extracellular to periplasm
   Acetaldehyde [extracellular] ⇌ Acetaldehyde [periplasm]

29. Acetaldehyde Reversible Transport, periplasmatic
   Acetaldehyde [periplasm] ⇌ Acetaldehyde [cytoplasm]

30. N-acetyl-D-glucosamine diffusion extracellular to periplasm
   N-acetyl-D-glucosamine [extracellular] ⇌ N-acetyl-D-glucosamine [periplasm]

31. N-Acetyl-D-glucosamine transport via PEP:Pyr PTS, periplasmatic
   N-acetyl-D-glucosamine [periplasm] + Phosphoenolpyruvate [cytoplasm] → N-acetyl-D-glucosamine 6-phosphate(2-) [cytoplasm] + Pyruvate [cytoplasm]

32. (R)-Acetoin diffusion extracellular to periplasm
   (R)-Acetoin [extracellular] ⇌ (R)-Acetoin [periplasm]

33. R acetoin diffusion, periplasmatic
   (R)-Acetoin [periplasm] ⇌ (R)-Acetoin [cytoplasm]

34. acetate diffusion extracellular to periplasm
   Acetate [extracellular] ⇌ Acetate [periplasm]

35. acetate transporter, periplasmatic
   Acetate [periplasm] ⇌ Acetate [cytoplasm]

36. Adenosine diffusion extracellular to periplasm
   Adenosine [extracellular] ⇌ Adenosine [periplasm]

37. Adenosine Transport Cnt3, periplasmatic
   Adenosine [periplasm] + H+ [periplasm] ⇌ Adenosine [cytoplasm] + H+ [cytoplasm]

38. Adenosylcobalamin diffusion extracellular to periplasm
   Adenosylcobalamin [extracellular] ⇌ Adenosylcobalamin [periplasm]

39. Adenosylcobalamin transport via ABC system, periplasmatic
   Adenosylcobalamin [periplasm] + ATP [cytoplasm] + H2O [cytoplasm] → Adenosylcobalamin [cytoplasm] + ADP [cytoplasm] + H+ [cytoplasm] + phosphate [cytoplasm]

40. Release of B12 by SIMPle Diffusion, periplasmatic
   Adenosylcobalamin [cytoplasm] → Adenosylcobalamin [periplasm]

41. 2-Oxoglutarate diffusion extracellular to periplasm
   2-Oxoglutarate [extracellular] ⇌ 2-Oxoglutarate [periplasm]

42. 2-oxoglutarate reversible transport via symport, periplasmatic
   2-Oxoglutarate [periplasm] + H+ [periplasm] ⇌ 2-Oxoglutarate [cytoplasm] + H+ [cytoplasm]

43. L-alanyl-L-aspartate diffusion extracellular to periplasm
   L-alanyl-L-aspartate [extracellular] ⇌ L-alanyl-L-aspartate [periplasm]

44. L-alanyl-L-aspartate transport via ABC system, periplasmatic
   L-alanyl-L-aspartate [periplasm] + ATP [cytoplasm] + H2O [cytoplasm] → ADP [cytoplasm] + L-alanyl-L-aspartate [cytoplasm] + H+ [cytoplasm] + phosphate [cytoplasm]

45. L-alanyl-L-glutamine diffusion extracellular to periplasm
   L-alanyl-L-glutamine [extracellular] ⇌ L-alanyl-L-glutamine [periplasm]

46. L-alanyl-L-glutamine transport via ABC system, periplasmatic
   L-alanyl-L-glutamine [periplasm] + ATP [cytoplasm] + H2O [cytoplasm] → ADP [cytoplasm] + L-alanyl-L-glutamine [cytoplasm] + H+ [cytoplasm] + phosphate [cytoplasm]

47. L-alanyl-L-glutamate diffusion extracellular to periplasm
   L-alanyl-L-glutamate [extracellular] ⇌ L-alanyl-L-glutamate [periplasm]

48. L-alanyl-L-glutamate transport via ABC system, periplasmatic
   L-alanyl-L-glutamate [periplasm] + ATP [cytoplasm] + H2O [cytoplasm] → ADP [cytoplasm] + L-alanyl-L-glutamate [cytoplasm] + H+ [cytoplasm] + phosphate [cytoplasm]

49. L-alanylglycine diffusion extracellular to periplasm
   L-alanylglycine [extracellular] ⇌ L-alanylglycine [periplasm]

50. L-alanylglycine transport via ABC system, periplasmatic
   L-alanylglycine [periplasm] + ATP [cytoplasm] + H2O [cytoplasm] → ADP [cytoplasm] + L-alanylglycine [cytoplasm] + H+ [cytoplasm] + phosphate [cytoplasm]

51. L-alanyl-L-histidine diffusion extracellular to periplasm
   L-alanyl-L-histidine [extracellular] ⇌ L-alanyl-L-histidine [periplasm]

52. L-alanyl-L-histidine transport via ABC system, periplasmatic
   L-alanyl-L-histidine [periplasm] + ATP [cytoplasm] + H2O [cytoplasm] → ADP [cytoplasm] + L-alanyl-L-histidine [cytoplasm] + H+ [cytoplasm] + phosphate [cytoplasm]

53. L-alanyl-L-leucine diffusion extracellular to periplasm
   L-alanyl-L-leucine [extracellular] ⇌ L-alanyl-L-leucine [periplasm]

54. L-alanyl-L-leucine transport via ABC system, periplasmatic
   L-alanyl-L-leucine [periplasm] + ATP [cytoplasm] + H2O [cytoplasm] → ADP [cytoplasm] + L-alanyl-L-leucine [cytoplasm] + H+ [cytoplasm] + phosphate [cytoplasm]

55. L-alanyl-L-threonine diffusion extracellular to periplasm
   L-alanyl-L-threonine [extracellular] ⇌ L-alanyl-L-threonine [periplasm]

56. L-alanyl-L-threonine transport via ABC system, periplasmatic
   L-alanyl-L-threonine [periplasm] + ATP [cytoplasm] + H2O [cytoplasm] → ADP [cytoplasm] + L-alanyl-L-threonine [cytoplasm] + H+ [cytoplasm] + phosphate [cytoplasm]

57. D-alanine diffusion extracellular to periplasm
   D-alanine [extracellular] ⇌ D-alanine [periplasm]

58. D-Alanine Transport via Proton Symport, periplasmatic
   D-alanine [periplasm] + H+ [periplasm] ⇌ D-alanine [cytoplasm] + H+ [cytoplasm]

59. L-alanine diffusion extracellular to periplasm
   L-alanine [extracellular] ⇌ L-alanine [periplasm]

60. L-Alanine Reversible Transport via Proton Symport, periplasmatic
   L-alanine [periplasm] + H+ [periplasm] ⇌ L-alanine [cytoplasm] + H+ [cytoplasm]

61. Allantoin diffusion extracellular to periplasm
   Allantoin [extracellular] ⇌ Allantoin [periplasm]

62. Allatoin transport in via proton symport, periplasmatic
   Allantoin [periplasm] + H+ [periplasm] ⇌ Allantoin [cytoplasm] + H+ [cytoplasm]

63. L-arabinose diffusion extracellular to periplasm
   L-arabinose [extracellular] ⇌ L-arabinose [periplasm]

64. L-arabinose transport via ABC system, periplasmatic, EC 3.6.3.17
   L-arabinose [periplasm] + ATP [cytoplasm] + H2O [cytoplasm] → ADP [cytoplasm] + L-arabinose [cytoplasm] + H+ [cytoplasm] + phosphate [cytoplasm]

65. Arbutin diffusion extracellular to periplasm
   Arbutin [extracellular] ⇌ Arbutin [periplasm]

66. arbutin transport via PEP:Pyr PTS, periplasmatic
   Arbutin [periplasm] + Phosphoenolpyruvate [cytoplasm] → Arbutin 6-phosphate [cytoplasm] + Pyruvate [cytoplasm]

67. L-arginine diffusion extracellular to periplasm
   L-arginine [extracellular] ⇌ L-arginine [periplasm]

68. L-arginine transport via ABC system, periplasmatic, EC 3.6.3.21
   L-arginine [periplasm] + ATP [cytoplasm] + H2O [cytoplasm] → ADP [cytoplasm] + L-arginine [cytoplasm] + H+ [cytoplasm] + phosphate [cytoplasm]

69. Y+Lat2 Utilized Transport, periplasmatic
   L-arginine [periplasm] + Ornithine [cytoplasm] ⇌ L-arginine [cytoplasm] + Ornithine [periplasm]

70. ornithine transport via ABC system, periplasmatic, EC 3.6.3.21
   ATP [cytoplasm] + H2O [cytoplasm] + Ornithine [periplasm] → ADP [cytoplasm] + H+ [cytoplasm] + Ornithine [cytoplasm] + phosphate [cytoplasm]

71. Ornithine diffusion extracellular to periplasm
   Ornithine [extracellular] ⇌ Ornithine [periplasm]

72. arsenite diffusion extracellular to periplasm
   arsenite [extracellular] ⇌ arsenite [periplasm]

73. arsenite transport via diffusion, periplasmatic
   arsenite [periplasm] ⇌ arsenite [cytoplasm]

74. arsenate diffusion extracellular to periplasm
   arsenate [extracellular] ⇌ arsenate [periplasm]

75. Arsenate transport via permease, periplasmatic
   arsenate [periplasm] ⇌ arsenate [cytoplasm]

76. L-aspartate diffusion extracellular to periplasm
   L-aspartate [extracellular] ⇌ L-aspartate [periplasm]

77. L-aspartate transport via ABC system, periplasmatic, EC 3.6.3.21
   L-aspartate [periplasm] + ATP [cytoplasm] + H2O [cytoplasm] → ADP [cytoplasm] + L-aspartate [cytoplasm] + H+ [cytoplasm] + phosphate [cytoplasm]

78. Aspartate transport via proton symport (2 H) irreversible, periplasmatic
   L-aspartate [periplasm] + 2 H+ [periplasm] → L-aspartate [cytoplasm] + 2 H+ [cytoplasm]

79. L-asparate transport via proton symport (3 H), periplasmatic
   L-aspartate [periplasm] + 3 H+ [periplasm] → L-aspartate [cytoplasm] + 3 H+ [cytoplasm]

80. (R)-3-hydroxybutyrate diffusion extracellular to periplasm
   (R)-3-hydroxybutyrate [extracellular] ⇌ (R)-3-hydroxybutyrate [periplasm]

81. Transport of (R)-3-hydroxybutanoate [extraorganism-cytosol](passive), periplasmatic
   (R)-3-hydroxybutyrate [periplasm] ⇌ (R)-3-hydroxybutyrate [cytoplasm]

82. R 2 3 Butanediol diffusion extracellular to periplasm
   R R 2 3 Butanediol [extracellular] ⇌ R R 2 3 Butanediol [periplasm]

83. R R butanediol transport inout via diffusion reversible, periplasmatic
   R R 2 3 Butanediol [cytoplasm] ⇌ R R 2 3 Butanediol [periplasm]

84. butanesulfonate diffusion extracellular to periplasm
   butanesulfonate [extracellular] ⇌ butanesulfonate [periplasm]

85. butanesulfonate transport via ABC system, periplasmatic
   ATP [cytoplasm] + butanesulfonate [periplasm] + H2O [cytoplasm] → ADP [cytoplasm] + butanesulfonate [cytoplasm] + H+ [cytoplasm] + phosphate [cytoplasm]

86. Benzamide transport via proton symport, periplasm
   Benzamide [periplasm] + H+ [periplasm] ⇌ Benzamide [cytoplasm] + H+ [cytoplasm]

87. beta-glucuronidase reaction product export Benzoate, periplasmatic
   benzoate [cytoplasm] → benzoate [periplasm]

88. benzoate diffusion extracellular to periplasm
   benzoate [extracellular] ⇌ benzoate [periplasm]

89. calcium(2+) diffusion extracellular to periplasm, EC 3.6.3.8
   calcium(2+) [extracellular] ⇌ calcium(2+) [periplasm]

90. Calcium transport via proton antiport, irreversible, periplasmatic
   calcium(2+) [periplasm] + H+ [cytoplasm] → calcium(2+) [cytoplasm] + H+ [periplasm]

91. Cob(I)alamin diffusion extracellular to periplasm
   Cob(I)alamin [extracellular] ⇌ Cob(I)alamin [periplasm]

92. Cob(1)alamin transport via ABC system, periplasmatic, EC 3.6.3.33
   ATP [cytoplasm] + Cob(I)alamin [periplasm] + H2O [cytoplasm] → ADP [cytoplasm] + Cob(I)alamin [cytoplasm] + H+ [cytoplasm] + phosphate [cytoplasm]

93. Cobalamin secretion, periplasmatic
   Cob(I)alamin [cytoplasm] → Cob(I)alamin [periplasm]

94. Cob(II)alamin diffusion extracellular to periplasm
   Cob(II)alamin [extracellular] ⇌ Cob(II)alamin [periplasm]

95. Cob(II)alamin transport via ABC system, periplasmatic
   ATP [cytoplasm] + Cob(II)alamin [periplasm] + H2O [cytoplasm] → ADP [cytoplasm] + Cob(II)alamin [cytoplasm] + H+ [cytoplasm] + phosphate [cytoplasm]

96. cadmium transport out via ABC system, periplasmatic
   ATP [cytoplasm] + Cadmium [cytoplasm] + H2O [cytoplasm] → ADP [cytoplasm] + Cadmium [periplasm] + H+ [cytoplasm] + phosphate [cytoplasm]

97. Cadmium diffusion extracellular to periplasm
   Cadmium [extracellular] ⇌ Cadmium [periplasm]

98. cellobiose diffusion extracellular to periplasm
   cellobiose [extracellular] ⇌ cellobiose [periplasm]

99. cellobiose transport via PEPPyr PTS, periplasmatic
   cellobiose [periplasm] + Phosphoenolpyruvate [cytoplasm] → 6-Phospho-beta-D-glucosyl-(1,4)-D-glucose [cytoplasm] + Pyruvate [cytoplasm]

100. L-cysteinylglycine diffusion extracellular to periplasm
   L-cysteinylglycine [extracellular] ⇌ L-cysteinylglycine [periplasm]

101. L-cysteinylglycine transport via ABC system, periplasmatic
   ATP [cytoplasm] + L-cysteinylglycine [periplasm] + H2O [cytoplasm] → ADP [cytoplasm] + L-cysteinylglycine [cytoplasm] + H+ [cytoplasm] + phosphate [cytoplasm]

102. Choline diffusion extracellular to periplasm
   Choline [extracellular] ⇌ Choline [periplasm]

103. choline transport via proton symport, reversible, periplasmatic
   Choline [periplasm] + H+ [periplasm] ⇌ Choline [cytoplasm] + H+ [cytoplasm]

104. Citrate diffusion extracellular to periplasm
   Citrate [extracellular] ⇌ Citrate [periplasm]

105. citrate transport in via proton symport, periplasmatic
   Citrate [periplasm] + H+ [periplasm] → Citrate [cytoplasm] + H+ [cytoplasm]

106. iron (III) dicitrate transport via ABC system, periplasmatic
   ATP [cytoplasm] + 2 Citrate [periplasm] + Fe3+ [periplasm] + H2O [cytoplasm] → ADP [cytoplasm] + 2 Citrate [cytoplasm] + Fe3+ [cytoplasm] + H+ [cytoplasm] + phosphate [cytoplasm]

107. Chloride diffusion extracellular to periplasm
   Chloride [extracellular] ⇌ Chloride [periplasm]

108. Major Facilitator(MFS) TCDB:2.A.1.14.6, periplasmatic
   Chloride [periplasm] ⇌ Chloride [cytoplasm]

109. carbon dioxide diffusion extracellular to periplasm
   CO2 [extracellular] ⇌ CO2 [periplasm]

110. CO2 Transporter via Diffusion, periplasmatic
   CO2 [periplasm] ⇌ CO2 [cytoplasm]

111. Co2+ diffusion extracellular to periplasm
   Co2+ [extracellular] ⇌ Co2+ [periplasm]

112. cobalt transport in/out via permease (no H+), periplasmatic
   Co2+ [cytoplasm] ⇌ Co2+ [periplasm]

113. cytosine diffusion extracellular to periplasm
   cytosine [extracellular] ⇌ cytosine [periplasm]

114. cytosine transport in via proton symport, periplasmatic
   cytosine [periplasm] + H+ [periplasm] → cytosine [cytoplasm] + H+ [cytoplasm]

115. Cu2+ diffusion extracellular to periplasm
   Cu2+ [extracellular] ⇌ Cu2+ [periplasm]

116. Copper transport via ABC system, periplasmatic
   ATP [cytoplasm] + Cu2+ [periplasm] + H2O [cytoplasm] → ADP [cytoplasm] + Cu2+ [cytoplasm] + H+ [cytoplasm] + phosphate [cytoplasm]

117. Copper export via ATPase, periplasmatic
   ATP [cytoplasm] + Cu2+ [cytoplasm] + H2O [cytoplasm] → ADP [cytoplasm] + Cu2+ [periplasm] + H+ [cytoplasm] + phosphate [cytoplasm]

118. Cytidine diffusion extracellular to periplasm
   Cytidine [extracellular] ⇌ Cytidine [periplasm]

119. Cytidine Transport in via Proton Symport, Reversible, periplasmatic
   Cytidine [periplasm] + H+ [periplasm] ⇌ Cytidine [cytoplasm] + H+ [cytoplasm]

120. diacetyl transport out via proton antiport, periplasmatic
   Diacetyl [cytoplasm] + H+ [periplasm] → Diacetyl [periplasm] + H+ [cytoplasm]

121. Diacetyl diffusion extracellular to periplasm
   Diacetyl [extracellular] ⇌ Diacetyl [periplasm]

122. 2-deoxyadenosine diffusion extracellular to periplasm
   2-deoxyadenosine [extracellular] ⇌ 2-deoxyadenosine [periplasm]

123. deoxyadenosine transport in via proton symport reversible, periplasmatic
   2-deoxyadenosine [periplasm] + H+ [periplasm] ⇌ 2-deoxyadenosine [cytoplasm] + H+ [cytoplasm]

124. Deoxycytidine diffusion extracellular to periplasm
   Deoxycytidine [extracellular] ⇌ Deoxycytidine [periplasm]

125. deoxycytidine transport in via proton symport reversible, periplasmatic
   Deoxycytidine [periplasm] + H+ [periplasm] ⇌ Deoxycytidine [cytoplasm] + H+ [cytoplasm]

126. Deoxyguanosine diffusion extracellular to periplasm
   Deoxyguanosine [extracellular] ⇌ Deoxyguanosine [periplasm]

127. deoxyguanosine transport in via proton symport, periplasmatic
   Deoxyguanosine [periplasm] + H+ [periplasm] → Deoxyguanosine [cytoplasm] + H+ [cytoplasm]

128. Deoxyinosine diffusion extracellular to periplasm
   Deoxyinosine [extracellular] ⇌ Deoxyinosine [periplasm]

129. deoxyinosine transport in via proton symport, periplasmatic
   Deoxyinosine [periplasm] + H+ [periplasm] → Deoxyinosine [cytoplasm] + H+ [cytoplasm]

130. 2-deoxy-D-ribose diffusion extracellular to periplasm
   2-deoxy-D-ribose [extracellular] ⇌ 2-deoxy-D-ribose [periplasm]

131. Deoxyribose transport via ABC system, periplasmatic
   ATP [cytoplasm] + 2-deoxy-D-ribose [periplasm] + H2O [cytoplasm] → ADP [cytoplasm] + 2-deoxy-D-ribose [cytoplasm] + H+ [cytoplasm] + phosphate [cytoplasm]

132. Deoxyuridine diffusion extracellular to periplasm
   Deoxyuridine [extracellular] ⇌ Deoxyuridine [periplasm]

133. deoxyuridine transport in via proton symport, periplasmatic
   Deoxyuridine [periplasm] + H+ [periplasm] → Deoxyuridine [cytoplasm] + H+ [cytoplasm]

134. etha[c] diffusion extracellular to periplasm
   Ethanolamine [extracellular] ⇌ Ethanolamine [periplasm]

135. Ethanolamine transport in via proton symport, periplasmatic
   Ethanolamine [periplasm] + H+ [periplasm] → Ethanolamine [cytoplasm] + H+ [cytoplasm]

136. ethanesulfonate diffusion extracellular to periplasm
   ethanesulfonate [extracellular] ⇌ ethanesulfonate [periplasm]

137. ethanesulfonate transport via ABC system, periplasmatic
   ATP [cytoplasm] + ethanesulfonate [periplasm] + H2O [cytoplasm] → ADP [cytoplasm] + ethanesulfonate [cytoplasm] + H+ [cytoplasm] + phosphate [cytoplasm]

138. ethanol diffusion extracellular to periplasm
   Ethanol [extracellular] ⇌ Ethanol [periplasm]

139. ethanol reversible transport via proton symport, periplasmatic
   Ethanol [periplasm] + H+ [periplasm] ⇌ Ethanol [cytoplasm] + H+ [cytoplasm]

140. formaldehyde diffusion extracellular to periplasm
   formaldehyde [extracellular] ⇌ formaldehyde [periplasm]

141. Free Diffusion, periplasmatic
   formaldehyde [periplasm] ⇌ formaldehyde [cytoplasm]

142. Fe2+ diffusion extracellular to periplasm
   Fe2+ [extracellular] ⇌ Fe2+ [periplasm]

143. iron (II) transport via ABC system, periplasmatic
   ATP [cytoplasm] + Fe2+ [periplasm] + H2O [cytoplasm] → ADP [cytoplasm] + Fe2+ [cytoplasm] + H+ [cytoplasm] + phosphate [cytoplasm]

144. Fe3+ diffusion extracellular to periplasm
   Fe3+ [extracellular] ⇌ Fe3+ [periplasm]

145. iron (III) transport via ABC system, periplasmatic, EC 3.6.3.30
   ATP [cytoplasm] + Fe3+ [periplasm] + H2O [cytoplasm] → ADP [cytoplasm] + Fe3+ [cytoplasm] + H+ [cytoplasm] + phosphate [cytoplasm]

146. iron III transport, periplasmatic
   Fe3+ [periplasm] → Fe3+ [cytoplasm]

147. Ferrichrome diffusion extracellular to periplasm
   Ferrichrome [extracellular] ⇌ Ferrichrome [periplasm]

148. Ferrichrome transport via ABC module, periplasmatic, EC 3.6.3.34
   ATP [cytoplasm] + Ferrichrome [periplasm] + H2O [cytoplasm] → ADP [cytoplasm] + Ferrichrome [cytoplasm] + H+ [cytoplasm] + phosphate [cytoplasm]

149. Formate diffusion extracellular to periplasm
   Formate [extracellular] ⇌ Formate [periplasm]

150. formate transport in via proton symport, periplasmatic
   Formate [periplasm] + H+ [periplasm] ⇌ Formate [cytoplasm] + H+ [cytoplasm]

151. D-Fructose diffusion extracellular to periplasm
   D-Fructose [extracellular] ⇌ D-Fructose [periplasm]

152. D-fructose transport via PEP:Pyr PTS, periplasmatic
   D-Fructose [periplasm] + Phosphoenolpyruvate [cytoplasm] → D-Fructose 1-phosphate [cytoplasm] + Pyruvate [cytoplasm]

153. Transport of D-Fructose via Uniport, periplasmatic
   D-Fructose [periplasm] ⇌ D-Fructose [cytoplasm]

154. L-Fucose 1-phosphate diffusion extracellular to periplasm
   L-Fucose 1-phosphate [extracellular] ⇌ L-Fucose 1-phosphate [periplasm]

155. Fucose 1-phosphate transport via phosphate antiport, periplasmatic
   L-Fucose 1-phosphate [periplasm] + 2 phosphate [cytoplasm] ⇌ L-Fucose 1-phosphate [cytoplasm] + 2 phosphate [periplasm]

156. L-fucose diffusion extracellular to periplasm
   L-fucose [extracellular] ⇌ L-fucose [periplasm]

157. L-fucose transport via proton symport (2 per proton), periplasmatic
   2 L-fucose [periplasm] + H+ [periplasm] ⇌ 2 L-fucose [cytoplasm] + H+ [cytoplasm]

158. Fumarate diffusion extracellular to periplasm
   Fumarate [extracellular] ⇌ Fumarate [periplasm]

159. Fumarate transport via proton symport (2 H), periplasmatic
   Fumarate [periplasm] + 2 H+ [periplasm] → Fumarate [cytoplasm] + 2 H+ [cytoplasm]

160. Fumarate transport via diffusion, periplasmatic
   Fumarate [cytoplasm] ⇌ Fumarate [periplasm]

161. D-Glucose 6-phosphate diffusion extracellular to periplasm
   D-Glucose 6-phosphate [extracellular] ⇌ D-Glucose 6-phosphate [periplasm]

162. Glucose-6-phosphate transport via phosphate antiport, periplasmatic
   D-Glucose 6-phosphate [periplasm] + 2 phosphate [cytoplasm] → D-Glucose 6-phosphate [cytoplasm] + 2 phosphate [periplasm]

163. D-Galactonate diffusion extracellular to periplasm
   D-Galactonate [extracellular] ⇌ D-Galactonate [periplasm]

164. D-galactonate transport via proton symport, reversible, periplasmatic
   D-Galactonate [periplasm] + H+ [periplasm] ⇌ D-Galactonate [cytoplasm] + H+ [cytoplasm]

165. D-Galactarate diffusion extracellular to periplasm
   D-Galactarate [extracellular] ⇌ D-Galactarate [periplasm]

166. galactarate transport in via proton symport, periplasmatic
   D-Galactarate [periplasm] + H+ [periplasm] ⇌ D-Galactarate [cytoplasm] + H+ [cytoplasm]

167. galactitol diffusion extracellular to periplasm
   galactitol [extracellular] ⇌ galactitol [periplasm]

168. Galactitol transport via PEP:Pyr PTS, periplasmatic
   galactitol [periplasm] + Phosphoenolpyruvate [cytoplasm] → Galactitol 1-phosphate [cytoplasm] + Pyruvate [cytoplasm]

169. galacturonate transport in via proton symport, periplasmatic
   D-Galacturonate [cytoplasm] + H+ [cytoplasm] ⇌ D-Galacturonate [periplasm] + H+ [periplasm]

170. D-Galacturonate diffusion extracellular to periplasm
   D-Galacturonate [extracellular] ⇌ D-Galacturonate [periplasm]

171. D-Galactose diffusion extracellular to periplasm
   D-Galactose [extracellular] ⇌ D-Galactose [periplasm]

172. D-galactose transport via ABC system, periplasmatic, EC 3.6.3.17
   ATP [cytoplasm] + D-Galactose [periplasm] + H2O [cytoplasm] → ADP [cytoplasm] + D-Galactose [cytoplasm] + H+ [cytoplasm] + phosphate [cytoplasm]

173. D-Galactose Transport via Proton Symport, periplasmatic
   D-Galactose [periplasm] + 2 H+ [periplasm] ⇌ D-Galactose [cytoplasm] + 2 H+ [cytoplasm]

174. D-Glucosamine diffusion extracellular to periplasm
   D-Glucosamine [extracellular] ⇌ D-Glucosamine [periplasm]

175. D-glucosamine transport via PEP:Pyr PTS, periplasmatic
   D-Glucosamine [periplasm] + Phosphoenolpyruvate [cytoplasm] → D-Glucosamine 6-phosphate [cytoplasm] + Pyruvate [cytoplasm]

176. glycolaldehyde diffusion extracellular to periplasm
   glycolaldehyde [extracellular] ⇌ glycolaldehyde [periplasm]

177. Glycoaldehydye reversible transport, periplasmatic
   glycolaldehyde [periplasm] ⇌ glycolaldehyde [cytoplasm]

178. D-gluconate diffusion extracellular to periplasm
   D-gluconate [extracellular] ⇌ D-gluconate [periplasm]

179. D-gluconate transport via proton symport, reversible, periplasmatic
   D-gluconate [periplasm] + H+ [periplasm] ⇌ D-gluconate [cytoplasm] + H+ [cytoplasm]

180. D-glucarate(2-) diffusion extracellular to periplasm
   D-glucarate(2-) [extracellular] ⇌ D-glucarate(2-) [periplasm]

181. glucarate transport in via proton symport, periplasmatic
   D-glucarate(2-) [periplasm] + H+ [periplasm] ⇌ D-glucarate(2-) [cytoplasm] + H+ [cytoplasm]

182. D-glucuronate diffusion extracellular to periplasm
   D-glucuronate [extracellular] ⇌ D-glucuronate [periplasm]

183. glucuronate transport in via proton symport, periplasmatic
   D-glucuronate [periplasm] + H+ [periplasm] ⇌ D-glucuronate [cytoplasm] + H+ [cytoplasm]

184. D-glucose diffusion extracellular to periplasm
   D-glucose [extracellular] ⇌ D-glucose [periplasm]

185. D-glucose transport via ABC system, periplasmatic, EC 3.6.3.17
   ATP [cytoplasm] + D-glucose [periplasm] + H2O [cytoplasm] → ADP [cytoplasm] + D-glucose [cytoplasm] + H+ [cytoplasm] + phosphate [cytoplasm]

186. D-glucose transport via PEP:Pyr PTS, periplasmatic
   D-glucose [periplasm] + Phosphoenolpyruvate [cytoplasm] → D-Glucose 6-phosphate [cytoplasm] + Pyruvate [cytoplasm]

187. D-glucose transport in via proton symport, periplasmatic
   D-glucose [periplasm] + H+ [periplasm] → D-glucose [cytoplasm] + H+ [cytoplasm]

188. L-glutamine diffusion extracellular to periplasm
   L-glutamine [extracellular] ⇌ L-glutamine [periplasm]

189. L-glutamine transport via ABC system, periplasmatic, EC 3.6.3.21
   ATP [cytoplasm] + L-glutamine [periplasm] + H2O [cytoplasm] → ADP [cytoplasm] + L-glutamine [cytoplasm] + H+ [cytoplasm] + phosphate [cytoplasm]

190. L-glutamate diffusion extracellular to periplasm
   L-glutamate [extracellular] ⇌ L-glutamate [periplasm]

191. L-glutamate transport via ABC system, periplasmatic, EC 3.6.3.21
   ATP [cytoplasm] + L-glutamate [periplasm] + H2O [cytoplasm] → ADP [cytoplasm] + L-glutamate [cytoplasm] + H+ [cytoplasm] + phosphate [cytoplasm]

192. L-glutamate transport via proton symport, reversible, periplasmatic
   L-glutamate [periplasm] + H+ [periplasm] ⇌ L-glutamate [cytoplasm] + H+ [cytoplasm]

193. Major Facilitator (Mfs) Tcdb:2.A.18.6.3, periplasmatic
   L-glutamate [periplasm] + Sodium [periplasm] → L-glutamate [cytoplasm] + Sodium [cytoplasm]

194. Glycyl-L-asparagine diffusion extracellular to periplasm
   Glycyl-L-asparagine [extracellular] ⇌ Glycyl-L-asparagine [periplasm]

195. Glycyl-L-asparagine transport via ABC system, periplasmatic
   ATP [cytoplasm] + Glycyl-L-asparagine [periplasm] + H2O [cytoplasm] → ADP [cytoplasm] + Glycyl-L-asparagine [cytoplasm] + H+ [cytoplasm] + phosphate [cytoplasm]

196. Glycyl-L-aspartate diffusion extracellular to periplasm
   Glycyl-L-aspartate [extracellular] ⇌ Glycyl-L-aspartate [periplasm]

197. Glycyl-L-aspartate transport via ABC system, periplasmatic
   ATP [cytoplasm] + Glycyl-L-aspartate [periplasm] + H2O [cytoplasm] → ADP [cytoplasm] + Glycyl-L-aspartate [cytoplasm] + H+ [cytoplasm] + phosphate [cytoplasm]

198. glycine betaine diffusion extracellular to periplasm
   glycine betaine [extracellular] ⇌ glycine betaine [periplasm]

199. Glycine betaine transport via ABC system, periplasmatic
   ATP [cytoplasm] + glycine betaine [periplasm] + H2O [cytoplasm] → ADP [cytoplasm] + glycine betaine [cytoplasm] + H+ [cytoplasm] + phosphate [cytoplasm]

200. Glycine betaine transport via proton symport, reversible, periplasmatic
   glycine betaine [periplasm] + H+ [periplasm] ⇌ glycine betaine [cytoplasm] + H+ [cytoplasm]

201. Glycerol 3-phosphate diffusion extracellular to periplasm
   Glycerol 3-phosphate [extracellular] ⇌ Glycerol 3-phosphate [periplasm]

202. sn-Glycerol 3-phosphate transport via ABC system, periplasmatic, EC 3.6.3.20
   ATP [cytoplasm] + Glycerol 3-phosphate [periplasm] + H2O [cytoplasm] → ADP [cytoplasm] + Glycerol 3-phosphate [cytoplasm] + H+ [cytoplasm] + phosphate [cytoplasm]

203. glycerol-3-phosphate transport in via proton symport irreversible, periplasmatic
   Glycerol 3-phosphate [periplasm] + H+ [periplasm] → Glycerol 3-phosphate [cytoplasm] + H+ [cytoplasm]

204. Gly-Cys diffusion extracellular to periplasm
   Gly-Cys [extracellular] ⇌ Gly-Cys [periplasm]

205. Gly-Cys ABC transporter, periplasmatic
   ATP [cytoplasm] + Gly-Cys [periplasm] + H2O [cytoplasm] → ADP [cytoplasm] + Gly-Cys [cytoplasm] + H+ [cytoplasm] + phosphate [cytoplasm]

206. Glycerol diffusion extracellular to periplasm
   Glycerol [extracellular] ⇌ Glycerol [periplasm]

207. Glycerol Transport via Channel, periplasmatic
   Glycerol [cytoplasm] ⇌ Glycerol [periplasm]

208. Glycyl-L-glutamine diffusion extracellular to periplasm
   Glycyl-L-glutamine [extracellular] ⇌ Glycyl-L-glutamine [periplasm]

209. Glycyl-L-glutamine transport via ABC system, periplasmatic
   ATP [cytoplasm] + Glycyl-L-glutamine [periplasm] + H2O [cytoplasm] → ADP [cytoplasm] + Glycyl-L-glutamine [cytoplasm] + H+ [cytoplasm] + phosphate [cytoplasm]

210. Glycyl-L-glutamate diffusion extracellular to periplasm
   Glycyl-L-glutamate [extracellular] ⇌ Glycyl-L-glutamate [periplasm]

211. Glycyl-L-glutamate transport via ABC system, periplasmatic
   ATP [cytoplasm] + Glycyl-L-glutamate [periplasm] + H2O [cytoplasm] → ADP [cytoplasm] + Glycyl-L-glutamate [cytoplasm] + H+ [cytoplasm] + phosphate [cytoplasm]

212. Glycylleucine diffusion extracellular to periplasm
   Glycylleucine [extracellular] ⇌ Glycylleucine [periplasm]

213. Transport of Glycylleucine by the Apical Pept1 Amino Acid Transporters, periplasmatic
   Glycylleucine [periplasm] + H+ [periplasm] → Glycylleucine [cytoplasm] + H+ [cytoplasm]

214. Glycyl-L-methionine diffusion extracellular to periplasm
   Glycyl-L-methionine [extracellular] ⇌ Glycyl-L-methionine [periplasm]

215. Glycyl-L-methionine transport via ABC system, periplasmatic
   ATP [cytoplasm] + Glycyl-L-methionine [periplasm] + H2O [cytoplasm] → ADP [cytoplasm] + Glycyl-L-methionine [cytoplasm] + H+ [cytoplasm] + phosphate [cytoplasm]

216. Glycylphenylalanine diffusion extracellular to periplasm
   Glycylphenylalanine [extracellular] ⇌ Glycylphenylalanine [periplasm]

217. Glycyl-L-phenylalanine transport via ABC system, periplasmatic
   ATP [cytoplasm] + Glycylphenylalanine [periplasm] + H2O [cytoplasm] → ADP [cytoplasm] + Glycylphenylalanine [cytoplasm] + H+ [cytoplasm] + phosphate [cytoplasm]

218. Glycylproline diffusion extracellular to periplasm
   Glycylproline [extracellular] ⇌ Glycylproline [periplasm]

219. Glycyl-L-proline transport via ABC system, periplasmatic
   ATP [cytoplasm] + Glycylproline [periplasm] + H2O [cytoplasm] → ADP [cytoplasm] + Glycylproline [cytoplasm] + H+ [cytoplasm] + phosphate [cytoplasm]